AGORA2 Campylobacter jejuni NCTC11351: Methionine and cysteine metabolism
Organism: Campylobacter jejuni NCTC11351
11 reactions and 9 genes.

1. Methyltransferase, EC 2.1.1.-
   5 Methyltetrahydropteroyltri L glutamate + S-Adenosyl-L-homocysteine + H+ <=> S-Adenosyl-L-methionine + Tetrahydropteroyltri L glutamate  (cytosol)
   Genes: Campylobacter_jejuni_NCTC11351__.RAST.CDS.1311

2. cystathionine b-lyase, EC 4.4.1.8
   L-cystathionine + H2O => L-homocysteine + Ammonium + Pyruvate  (cytosol)
   Genes: Campylobacter_jejuni_NCTC11351__.RAST.CDS.1505 or Campylobacter_jejuni_NCTC11351__.RAST.CDS.1504

3. 5 methyltetrahydropteroyltriglutamate homocysteine S methyltransferase, EC 2.1.1.14
   5 Methyltetrahydropteroyltri L glutamate + L-homocysteine => L-methionine + Tetrahydropteroyltri L glutamate  (cytosol)
   Genes: Campylobacter_jejuni_NCTC11351__.RAST.CDS.1311

4. Methionine Adenosyltransferase, EC 2.5.1.6
   ATP + H2O + L-methionine => S-Adenosyl-L-methionine + phosphate + Diphosphate  (cytosol)
   Genes: Campylobacter_jejuni_NCTC11351__.RAST.CDS.1208

5. L-methionine-S-oxide reductase, reversible, EC 1.8.4.13, 1.8.4.14
   L-Methionine Sulfoxide + Reduced thioredoxin <=> H2O + L-methionine + Oxidized thioredoxin  (cytosol)
   Genes: Campylobacter_jejuni_NCTC11351__.RAST.CDS.620

6. cysteine synthase (Thiosulfate), EC 2.5.1.47
   O-Acetyl-L-serine + Reduced thioredoxin + thiosulfate(2-) <=> Acetate + L-cysteine + H+ + Sulfite + Oxidized thioredoxin  (cytosol)
   Genes: Campylobacter_jejuni_NCTC11351__.RAST.CDS.881

7. Cysteine Desulfhydrase, EC 4.4.1.1
   L-cysteine + H2O => Hydrogen sulfide + Ammonium + Pyruvate  (cytosol)
   Genes: Campylobacter_jejuni_NCTC11351__.RAST.CDS.1505 or Campylobacter_jejuni_NCTC11351__.RAST.CDS.1504

8. cysteine synthase, EC 2.5.1.47
   O-Acetyl-L-serine + Hydrogen sulfide => Acetate + L-cysteine + H+  (cytosol)
   Genes: Campylobacter_jejuni_NCTC11351__.RAST.CDS.881

9. S-ribosylhomocysteine cleavage enzyme, EC 4.4.1.21
   S-Ribosyl-L-homocysteine => 4,5-dihydroxy-2,3-pentanedione + L-homocysteine  (cytosol)
   Genes: Campylobacter_jejuni_NCTC11351__.RAST.CDS.1308

10. Serine acetyltransferase (EC 2.3.1.30)
   Acetyl-CoA + L-serine => O-Acetyl-L-serine + CoA  (cytosol)
   Genes: Campylobacter_jejuni_NCTC11351__.RAST.CDS.746

11. L-Serine Ammonia-Lyase Ec:4.3.1.17
   L-serine => Ammonium + Pyruvate  (cytosol)
   Genes: Campylobacter_jejuni_NCTC11351__.RAST.CDS.1748 and Campylobacter_jejuni_NCTC11351__.RAST.CDS.1748

Genes: Campylobacter_jejuni_NCTC11351__.RAST.CDS.1311, Campylobacter_jejuni_NCTC11351__.RAST.CDS.1505, Campylobacter_jejuni_NCTC11351__.RAST.CDS.1504, Campylobacter_jejuni_NCTC11351__.RAST.CDS.881, Campylobacter_jejuni_NCTC11351__.RAST.CDS.1208, Campylobacter_jejuni_NCTC11351__.RAST.CDS.620, Campylobacter_jejuni_NCTC11351__.RAST.CDS.1308, Campylobacter_jejuni_NCTC11351__.RAST.CDS.746, Campylobacter_jejuni_NCTC11351__.RAST.CDS.1748